EMBL GEMs Brackiella oedipodis DSM 13743: Histidine metabolism
Organism: Brackiella oedipodis DSM 13743
10 reactions and 11 genes.
The model file names no subsystems; reactions are grouped by the subsystem or pathway that their identifiers have in BiGG, VMH, KEGG or MetaCyc, so a group may be only a fragment of its pathway.

1. Phosphoribosylpyrophosphate synthetase, EC 2.7.6.1
   ATP + Alpha-D-Ribose 5-phosphate ⇌ AMP + H+ + 5-Phospho-alpha-D-ribose 1-diphosphate  (cytosol)
   Genes: WP_028357701.1

2. ATP phosphoribosyltransferase, EC 2.4.2.17
   ATP + 5-Phospho-alpha-D-ribose 1-diphosphate → Diphosphate + 1-(5-Phosphoribosyl)-ATP  (cytosol)
   Genes: WP_028357389.1

3. Phosphoribosyl-ATP pyrophosphatase, EC 3.6.1.31
   H2O + 1-(5-Phosphoribosyl)-ATP → H+ + Diphosphate + 1-(5-Phosphoribosyl)-AMP  (cytosol)
   Genes: WP_028357396.1

4. Phosphoribosyl-AMP cyclohydrolase, EC 3.5.4.19
   H2O + 1-(5-Phosphoribosyl)-AMP → 1-(5-Phosphoribosyl)-5-[(5-phosphoribosylamino)methylideneamino]imidazole-4-carboxamide  (cytosol)
   Genes: WP_028357395.1

5. 1-(5-phosphoribosyl)-5-[(5-phosphoribosylamino)methylideneamino)imidazole-4-carboxamide isomerase, EC 5.3.1.16
   1-(5-Phosphoribosyl)-5-[(5-phosphoribosylamino)methylideneamino]imidazole-4-carboxamide ⇌ 5-[(5-phospho-1-deoxyribulos-1-ylamino)methylideneamino]-1-(5-phosphoribosyl)imidazole-4-carboxamide  (cytosol)
   Genes: WP_028357393.1

6. Imidazole-glycerol-3-phosphate synthase, EC 4.1.3.-
   L-Glutamine + 5-[(5-phospho-1-deoxyribulos-1-ylamino)methylideneamino]-1-(5-phosphoribosyl)imidazole-4-carboxamide → 5-Amino-1-(5-Phospho-D-ribosyl)imidazole-4-carboxamide + D-erythro-1-(Imidazol-4-yl)glycerol 3-phosphate + L-Glutamate + H+  (cytosol)
   Genes: WP_028357392.1 and WP_051532271.1

7. Imidazoleglycerol-phosphate dehydratase, EC 4.2.1.19
   D-erythro-1-(Imidazol-4-yl)glycerol 3-phosphate → H2O + 3-(Imidazol-4-yl)-2-oxopropyl phosphate  (cytosol)
   Genes: WP_028357391.1

8. Histidinol-phosphate transaminase, EC 2.6.1.9
   L-Glutamate + 3-(Imidazol-4-yl)-2-oxopropyl phosphate → 2-Oxoglutarate + L-Histidinol phosphate  (cytosol)
   Genes: WP_028357985.1

9. Histidinol-phosphatase, EC 3.1.3.15
   H2O + L-Histidinol phosphate → L-Histidinol + Phosphate  (cytosol)
   Genes: WP_028357049.1

10. Histidinol dehydrogenase, EC 1.1.1.23
   H2O + L-Histidinol + 2 NAD+ → 3 H+ + L-Histidine + 2 NADH  (cytosol)
   Genes: WP_028357390.1